Pyridoxine 5'-phosphate biosynthesis in Amphritea atlantica

Class: Cofactor biosynthesis. Proteins placed by automatic annotation (unreviewed entries).

Sub-pathway: pyridoxine 5'-phosphate from D-erythrose 4-phosphate
Step 2 of 5: 4-phosphoerythronate dehydrogenase (EC 1.1.1.290). Genes: pdxB (SAMN03080615_01344, A0A1H9FMW0)
  4-phospho-D-erythronate + NAD(+) = (R)-3-hydroxy-2-oxo-4-phosphooxybutanoate + NADH + H(+) [RHEA:18829]
Step 3 of 5: phosphoserine transaminase (EC 2.6.1.52). Genes: serC (SAMN03080615_02945, A0A1H9JE90)
  4-(phosphooxy)-L-threonine + 2-oxoglutarate = (R)-3-hydroxy-2-oxo-4-phosphooxybutanoate + L-glutamate [RHEA:16573]
  O-phospho-L-serine + 2-oxoglutarate = 3-phosphooxypyruvate + L-glutamate [RHEA:14329]
Step 4 of 5: 4-hydroxythreonine-4-phosphate dehydrogenase (EC 1.1.1.262). Genes: pdxA (SAMN03080615_04298, A0A1H9M7D3)
  4-(phosphooxy)-L-threonine + NAD(+) = 3-amino-2-oxopropyl phosphate + CO2 + NADH [RHEA:32275]
Step 5 of 5: pyridoxine 5'-phosphate synthase (EC 2.6.99.2). Genes: pdxJ (SAMN03080615_02204, A0A1H9HKN9)
  3-amino-2-oxopropyl phosphate + 1-deoxy-D-xylulose 5-phosphate = pyridoxine 5'-phosphate + phosphate + 2 H2O + H(+) [RHEA:15265]
